Organism: Vibrio xiamenensis. Proteins placed by automatic annotation (unreviewed entries).

Sub-pathway: AMP from ADP
Step 1 of 1: adenylate kinase (EC 2.7.4.3). Genes: adk (SAMN04488136_12341, A0A1G8E7A3)
  AMP + ATP = 2 ADP [RHEA:12973]

Sub-pathway: AMP from adenine
Step 1 of 1: adenine phosphoribosyltransferase (EC 2.4.2.7). Genes: apt (SAMN04488136_12529, A0A1G8EKR2)
  AMP + diphosphate = 5-phospho-alpha-D-ribose 1-diphosphate + adenine [RHEA:16609]

Pathway: AMP biosynthesis via salvage pathway (purine metabolism) in Vibrio xiamenensis.
